Organism: Rattus norvegicus (translated from human by orthology)
Evidence: text mining, prediction, high-throughput screens or automatic expansion of pathway diagrams; not curated as such by hand

Text-mined or predicted regulation:
- A6HC66 regulates transcription of [this gene product] [HTRIdb, PAZAR, DoRothEA confidence D; PMID 19828020]
- Tp53 (Cellular tumor antigen p53) induces transcription of [this gene product] [ARACNe-GTEx, ExTRI, PAZAR, DoRothEA confidence D; PMID 23535297]
- Transcription factors without a cited paper, each regulates transcription of [this gene product]: A0A8I5ZMQ8, E2f4, Egr1, Epas1, Esr1, Ets1, Fos, Foxa1, Foxp1, Gata2, Gata3, Hnf4a, Mitf, Prdm14, Tal1, Tfap2c [PAZAR, DoRothEA confidence D]; Kmt2a, Nrf1 [ReMap, DoRothEA confidence D]; Spi1 [ARACNe-GTEx, PAZAR, DoRothEA confidence D]

Target: Rap2b
Identifier: P61227
Protein name: Ras-related protein Rap-2b